Pathway: Aminobenzoate degradation - Psychroserpens ponticola
KEGG pathway ppon00627
Organism: Psychroserpens ponticola (Prokaryotes > Bacteria > Bacteroidota > Psychroserpens)
Derived from the reference map by orthology, which does not show that the pathway is active here.
Class: Metabolism > Xenobiotics biodegradation and metabolism

Reactions:
* Benzonitrile => Benzoate. Benzonitrile + 2 H2O <=> Benzoate + Ammonia (R05591, EC 3.5.5.1). Catalysed by nitrilase: MUN68_014355.
* Benzamide => Benzoate. Benzamide + H2O <=> Benzoate + Ammonia (R05590, EC 3.5.1.4). Catalysed by amidase: MUN68_012770.
